Lipoprotein biosynthesis (diacylglyceryl transfer) in Paucilactobacillus oligofermentans DSM 15707 = LMG 22743

Class: Protein modification. Proteins placed by automatic annotation (unreviewed entries).

Member: phosphatidylglycerol--prolipoprotein diacylglyceryl transferase (EC 2.5.1.145). Genes: lgt (FC70_GL000300, A0A0R1RUX2)
  L-cysteinyl-[prolipoprotein] + a 1,2-diacyl-sn-glycero-3-phospho-(1'-sn-glycerol) = an S-1,2-diacyl-sn-glyceryl-L-cysteinyl-[prolipoprotein] + sn-glycerol 1-phosphate + H(+) [RHEA:56712]
